DTTP biosynthesis in Bacteriovorax stolpii

Class: Pyrimidine metabolism. Proteins placed by automatic annotation (unreviewed entries).

Member: thymidylate synthase (EC 2.1.1.45). Genes: thyA (C0V70_09235, A0A2K9NU62)
  dUMP + (6R)-5,10-methylene-5,6,7,8-tetrahydrofolate = 7,8-dihydrofolate + dTMP [RHEA:12104]
